Organism: Niallia circulans. Proteins placed by automatic annotation (unreviewed entries).

Sub-pathway: L-tryptophan from chorismate
Step 1 of 5: anthranilate synthase (EC 4.1.3.27). Genes: trpE (ABW02_03885, A0A0J1IQ19)
  chorismate + L-glutamine = anthranilate + pyruvate + L-glutamate + H(+) [RHEA:21732]
Step 2 of 5: anthranilate phosphoribosyltransferase (EC 2.4.2.18). Genes: trpD (ABW02_03895, A0A0J1LFY7)
  N-(5-phospho-beta-D-ribosyl)anthranilate + diphosphate = 5-phospho-alpha-D-ribose 1-diphosphate + anthranilate [RHEA:11768]
Step 3 of 5: phosphoribosylanthranilate isomerase (EC 5.3.1.24). Genes: trpF (ABW02_03905, A0A0J1IQ05)
  N-(5-phospho-beta-D-ribosyl)anthranilate = 1-(2-carboxyphenylamino)-1-deoxy-D-ribulose 5-phosphate [RHEA:21540]
Step 4 of 5: indole-3-glycerol-phosphate synthase (EC 4.1.1.48). Genes: trpC (ABW02_03900, A0A0J1IPZ9)
  1-(2-carboxyphenylamino)-1-deoxy-D-ribulose 5-phosphate + H(+) = (1S,2R)-1-C-(indol-3-yl)glycerol 3-phosphate + CO2 + H2O [RHEA:23476]
Step 5 of 5: tryptophan synthase (EC 4.2.1.20). Genes: trpA (ABW02_03915, A0A0J1IQ06), trpB (ABW02_03910, A0A0J1IQ24)
  (1S,2R)-1-C-(indol-3-yl)glycerol 3-phosphate + L-serine = D-glyceraldehyde 3-phosphate + L-tryptophan + H2O [RHEA:10532]

Pathway: L-tryptophan biosynthesis (amino-acid biosynthesis) in Niallia circulans.
